Organism: Daucus carota
Source: MapMan bin assignment (PLAZA 5.0)

Genes assigned to this bin (4):
DCAR_021323, DCAR_016233, DCAR_022870, DCAR_022869

MapMan bin: Phytohormone action > gibberellin > biosynthesis > gibberellin 3-oxidase
Identifier: 11.6.1.6
Parent bin: Phytohormone action > gibberellin > biosynthesis
